Organism: Gossypium trilobum. Proteins placed by automatic annotation (unreviewed entries).

Member: gamma-glutamyltransferase (EC 2.3.2.2); glutathione gamma-glutamate hydrolase (EC 3.4.19.13). Genes: Gotri_023776 (A0A7J9DK46)
  an N-terminal (5-L-glutamyl)-[peptide] + an alpha-amino acid = 5-L-glutamyl amino acid + an N-terminal L-alpha-aminoacyl-[peptide] [RHEA:23904]
  an S-substituted glutathione + H2O = an S-substituted L-cysteinylglycine + L-glutamate [RHEA:59468]
  glutathione + H2O = L-cysteinylglycine + L-glutamate [RHEA:28807]
Member: glutathione gamma-glutamate hydrolase (EC 3.4.19.13); gamma-glutamyltransferase (EC 2.3.2.2). Genes: Gotri_023775 (A0A7J9DK87)
  an S-substituted glutathione + H2O = an S-substituted L-cysteinylglycine + L-glutamate [RHEA:59468]
  an N-terminal (5-L-glutamyl)-[peptide] + an alpha-amino acid = 5-L-glutamyl amino acid + an N-terminal L-alpha-aminoacyl-[peptide] [RHEA:23904]
  glutathione + H2O = L-cysteinylglycine + L-glutamate [RHEA:28807]
Member: glutathione gamma-glutamate hydrolase (EC 3.4.19.13); gamma-glutamyltransferase (EC 2.3.2.2). Genes: Gotri_017825 (A0A7J9E7S8)
  an S-substituted glutathione + H2O = an S-substituted L-cysteinylglycine + L-glutamate [RHEA:59468]
  glutathione + H2O = L-cysteinylglycine + L-glutamate [RHEA:28807]
  an N-terminal (5-L-glutamyl)-[peptide] + an alpha-amino acid = 5-L-glutamyl amino acid + an N-terminal L-alpha-aminoacyl-[peptide] [RHEA:23904]

Pathway: glutathione metabolism (sulfur metabolism) in Gossypium trilobum.
